Molybdopterin biosynthesis in Sulfurivirga caldicuralii

Class: Cofactor biosynthesis. Proteins placed by automatic annotation (unreviewed entries).

Member: molybdopterin synthase (EC 2.8.1.12). Genes: SAMN05443662_1578 (A0A1N6H6E6)
  2 [molybdopterin-synthase sulfur-carrier protein]-C-terminal-Gly-aminoethanethioate + cyclic pyranopterin phosphate + H2O = molybdopterin + 2 [molybdopterin-synthase sulfur-carrier protein]-C-terminal Gly-Gly + 2 H(+) [RHEA:26333]
Member: molybdopterin adenylyltransferase (EC 2.7.7.75). Genes: SAMN05443662_0777 (A0A1N6EUC1)
  molybdopterin + ATP + H(+) = adenylyl-molybdopterin + diphosphate [RHEA:31331]
Member: molybdopterin molybdotransferase (EC 2.10.1.1). Genes: SAMN05443662_1577 (A0A1N6H6B7)
  adenylyl-molybdopterin + molybdate = Mo-molybdopterin + AMP + H(+) [RHEA:35047]
Member: GTP 3',8-cyclase (EC 4.1.99.22). Genes: moaA (SAMN05443662_1580, A0A1N6H6S2)
  GTP + AH2 + S-adenosyl-L-methionine = (8S)-3',8-cyclo-7,8-dihydroguanosine 5'-triphosphate + 5'-deoxyadenosine + L-methionine + A + H(+) [RHEA:49576]
Member: cyclic pyranopterin monophosphate synthase (EC 4.6.1.17). Genes: moaC (SAMN05443662_1576, A0A1N6H6F9)
  (8S)-3',8-cyclo-7,8-dihydroguanosine 5'-triphosphate = cyclic pyranopterin phosphate + diphosphate [RHEA:49580]
Other members. Genes: SAMN05443662_1579 (A0A1N6H6H6)
